Pathway: Peroxisome - Paenibacillus albus
KEGG pathway palb04146
Organism: Paenibacillus albus (Prokaryotes > Bacteria > Bacilli > Paenibacillus)
The steps and any description are KEGG's general ones. This genome's genes are matched to them by orthology.
Class: Cellular Processes > Transport and catabolism

## Genes
- EJC50_07075: long-chain fatty acid--CoA ligase [K01897; EC 6.2.1.3]
- EJC50_02825: catalase [K03781; EC 1.11.1.6]
- EJC50_19120: catalase [K03781; EC 1.11.1.6]
- EJC50_20685: superoxide dismutase family protein [K04565; EC 1.15.1.1]
- EJC50_07165: superoxide dismutase [K04564; EC 1.15.1.1]
